Vascular smooth muscle contraction - Ciconia boyciana (Oriental stork)
KEGG pathway cboy04270
Organism: Ciconia boyciana (Oriental stork) (Eukaryotes > Animals > Birds > other Neoaves)
Derived from the reference map by orthology, which does not show that the pathway is active here.
Only part of this genome's gene assignments is listed here.
Class: Organismal Systems > Circulatory system

The vascular smooth muscle cell (VSMC) is a highly specialized cell whose principal function is contraction. On contraction, VSMCs shorten, thereby decreasing the diameter of a blood vessel to regulate the blood flow and pressure. The principal mechanisms that regulate the contractile state of VSMCs are changes in cytosolic Ca2+ concentration ([Ca2+]c). In response to vasoconstrictor stimuli, Ca2+ is mobilized from intracellular stores and/or the extracellular space to increase [Ca2+]c in VSMCs. The increase in [Ca2+]c, in turn, activates the Ca2+-CaM-MLCK pathway and stimulates MLC20 phosphorylation, leading to myosin-actin interactions and, hence, the development of contractile force. The sensitivity of contractile myofilaments or MLC20 phosphorylation to Ca2+ can be secondarily modulated by other signaling pathways. During receptor stimulation, the contractile force is greatly enhanced by the inhibition of myosin phosphatase. Rho/Rho kinase, PKC, and arachidonic acid have been proposed to play a pivotal role in this enhancement. The signaling events that mediate relaxation include the removal of a contractile agonist (passive relaxation) and activation of cyclic nucleotide-dependent signaling pathways in the continued presence of a contractile agonist (active relaxation). Active relaxation occurs through the inhibition of both Ca2+ mobilization and myofilament Ca2+ sensitivity in VSMCs.

Interactions and regulation (reference wiring, genes placed by orthology):
- Calcium cation activates CALM3 group (CALM3, CALM2, CALM1, CALML4, 140652748 [CALM]).
- CALM3 group activates MYLK4 group (MYLK4, MYLK3, MYLK, MYLK2, 140662468 [MYLK]).
- MYLK4 group activates MYL6/MYL9 by phosphorylation.
- AGT activates AGTR1.
- AGTR1 activates GNAQ/GNA11/140650776 [GNAQ] and GNA12/GNA13.
- GNAQ/GNA11/140650776 [GNAQ] activates PLA2G12A group (PLA2G12A, PLA2G12B, PLA2G10, PLA2G1B, PLA2G3, PROCA1, PLA2G6, 140646895 [PLA2G], 140661598 [PLA2G], 140661599 [PLA2G], 140661628 [PLA2G], 140661727 [PLA2G], 140652926 [PLA2G4], 140652930 [PLA2G4]) and PLCB4 group (PLCB4, PLCB1, PLCB2, PLCB3).
- PLA2G12A group activates Arachidonate.
- PLCB4 group activates D-myo-Inositol 1,4,5-trisphosphate and Diacylglycerol.
- D-myo-Inositol 1,4,5-trisphosphate activates ITPR1/ITPR2.
- Diacylglycerol activates PRKCA group (PRKCA, PRKCB, PRKCD, PRKCE, PRKCQ, 140644667 [PRKCG]).
- PRKCA group activates BRAF/RAF1.
- BRAF/RAF1 activates MAP2K1/MAP2K2 by phosphorylation.
- MAP2K1/MAP2K2 activates MAPK1 by phosphorylation.
- MAPK1 activates CALD1 by phosphorylation.
- GNA12/GNA13 activates AVPR1A/AVPR1B and ARHGEF12/ARHGEF1/ARHGEF11.
- AVPR1A/AVPR1B activates GNAQ/GNA11/140650776 [GNAQ].
- ARHGEF12/ARHGEF1/ARHGEF11 activates RHOA.
- RHOA activates ROCK1/ROCK2.
- ROCK1/ROCK2 inhibits PPP1CB group (PPP1CB, PPP1CA, PPP1CC, PPP1R12A, PPP1R12B).
- PPP1CB group inhibits MYL6/MYL9 by dephosphorylation.
- L-Noradrenaline activates ADRA1A/ADRA1B/ADRA1D.
- ADRA1A/ADRA1B/ADRA1D activates GNAQ/GNA11/140650776 [GNAQ] and GNA12/GNA13.
- 20-HETE inhibits KCNMA1 group (KCNMA1, KCNMB1, KCNMB2, KCNMB4).
- The complex of MYL6/MYL9 + MYH9/MYH11/MYH10 binds ACTA2/ACTG2.
- EDN1/EDN3 activates EDNRA.
- EDNRA activates GNAQ/GNA11/140650776 [GNAQ] and GNA12/GNA13.
- 140652041 [AVP] activates AVPR1A/AVPR1B.
- Adenosine activates ADORA2A/ADORA2B.
- ADORA2A/ADORA2B activates GNAS.
- GNAS activates ADCY1 group (ADCY1, ADCY2, ADCY3, ADCY5, ADCY6, ADCY7, ADCY8, ADCY9).
- ADCY1 group activates 3',5'-Cyclic AMP.
- 3',5'-Cyclic AMP activates PRKACB/140645145 [PKA].
- PRKACB/140645145 [PKA] activates KCNMA1 group.
- PRKACB/140645145 [PKA] inhibits MYLK4 group and ITPR1/ITPR2.
- CALCB activates CALCRL/RAMP3.
- CALCRL/RAMP3 activates GNAS.
- 14,15-EET/11,12-EET/8,9-EET activates KCNMA1 group.
- The complex of MYH9/MYH11/MYH10 + MYL6/MYL9 dissociates from ACTA2/ACTG2.
- NPPC/140646671 [NPPC] activates NPR2/140651474 [NPR2].
- Nitric oxide activates GUCY1A2 group (GUCY1A2, GUCY1A1, GUCY1B1, 140654852 [GUCY1B]).
- GUCY1A2 group activates 3',5'-Cyclic GMP.
- 3',5'-Cyclic GMP activates PRKG1.
- PRKG1 activates KCNMA1 group and PPP1CB group.
- PRKG1 activates IRAG1 by phosphorylation.
- IRAG1 inhibits ITPR1/ITPR2.
- NPR1 activates 3',5'-Cyclic GMP.

Genes:
- MYLK4 (140647233): myosin-light-chain kinase [K00907; EC 2.7.11.18]
- MYLK3 (140656723): myosin-light-chain kinase [K00907; EC 2.7.11.18]
- MYLK (140657239): myosin-light-chain kinase [K00907; EC 2.7.11.18]
- MYLK2 (140659622): myosin-light-chain kinase [K00907; EC 2.7.11.18]
- 140662468: myosin-light-chain kinase [K00907; EC 2.7.11.18]
- 140646895: secretory phospholipase A2 [K01047; EC 3.1.1.4]
- PLA2G12A (140652359): secretory phospholipase A2 [K01047; EC 3.1.1.4]
- PLA2G12B (140655890): secretory phospholipase A2 [K01047; EC 3.1.1.4]
- PLA2G10 (140658885): secretory phospholipase A2 [K01047; EC 3.1.1.4]
- PLA2G1B (140660025): secretory phospholipase A2 [K01047; EC 3.1.1.4]
- PLA2G3 (140660029): secretory phospholipase A2 [K01047; EC 3.1.1.4]
- PROCA1 (140660889): secretory phospholipase A2 [K01047; EC 3.1.1.4]
- 140661598: secretory phospholipase A2 [K01047; EC 3.1.1.4]
- 140661599: secretory phospholipase A2 [K01047; EC 3.1.1.4]
- 140661628: secretory phospholipase A2 [K01047; EC 3.1.1.4]
- 140661727: secretory phospholipase A2 [K01047; EC 3.1.1.4]
- CALM3 (140645399): calmodulin [K02183]
- CALM2 (140649478): calmodulin [K02183]
- CALM1 (140652734): calmodulin [K02183]
- 140652748: calmodulin [K02183]
- CALML4 (140656071): calmodulin [K02183]
- PRKCA (140660338): classical protein kinase C alpha type [K02677; EC 2.7.11.13]
- ADRA1A (140643842): adrenergic receptor alpha-1A [K04135]
- ADRA1B (140656709): adrenergic receptor alpha-1B [K04136]
- ADRA1D (140651918): adrenergic receptor alpha-1D [K04137]
- AGTR1 (140654426): angiotensin II receptor type 1 [K04166]
- EDNRA (140651709): endothelin receptor type A [K04197]
- AVPR1A (140658530): arginine vasopressin receptor 1A [K04226]
- AVPR1B (140643367): arginine vasopressin receptor 1B [K04227]
- ADORA2A (140659977): adenosine receptor A2a [K04266]
- ADORA2B (140660720): adenosine receptor A2b [K04267]
- 140645145: protein kinase A [K04345; EC 2.7.11.11]
- PRKACB (140654040): protein kinase A [K04345; EC 2.7.11.11]
- GNA12 (140658774): guanine nucleotide-binding protein subunit alpha-12 [K04346]
- BRAF (140656402): B-Raf proto-oncogene serine/threonine-protein kinase [K04365; EC 2.7.11.1]
- RAF1 (140658219): RAF proto-oncogene serine/threonine-protein kinase [K04366; EC 2.7.11.1]
- MAP2K1 (140655578): mitogen-activated protein kinase kinase 1 [K04368; EC 2.7.12.2]
- MAP2K2 (140643544): mitogen-activated protein kinase kinase 2 [K04369; EC 2.7.12.2]
- MAPK1 (140660116): mitogen-activated protein kinase 1/3 [K04371; EC 2.7.11.24]
- RHOA (140658286): Ras homolog gene family, member A [K04513]
- ROCK1 (140647721): Rho-associated protein kinase 1 [K04514; EC 2.7.11.39]
- CALCRL (140657651): calcitonin receptor-like [K04577]
- GNAS (140659287): guanine nucleotide-binding protein G(s) subunit alpha [K04632]
- GNAQ (140650600): guanine nucleotide-binding protein G(q) subunit alpha [K04634]
- 140650776: guanine nucleotide-binding protein G(q) subunit alpha [K04634]
- GNA11 (140643428): guanine nucleotide-binding protein subunit alpha-11 [K04635]
- GNA13 (140660238): guanine nucleotide-binding protein subunit alpha-13 [K04639]
- CACNA1C (140656971): voltage-dependent calcium channel L type alpha-1C [K04850]
- CACNA1D (140658039): voltage-dependent calcium channel L type alpha-1D [K04851]
- CACNA1F (140645560): voltage-dependent calcium channel L type alpha-1F [K04853]
- CACNA1S (140643112): voltage-dependent calcium channel L type alpha-1S [K04857]
- KCNMA1 (140656068): potassium large conductance calcium-activated channel subfamily M alpha member 1 [K04936]
- KCNMB1 (140656508): potassium large conductance calcium-activated channel subfamily M beta member 1 [K04937]
- KCNMB2 (140654398): potassium large conductance calcium-activated channel subfamily M beta member 2 [K04938]
- KCNMB4 (140659385): potassium large conductance calcium-activated channel subfamily M beta member 4 [K04941]
- ITPR1 (140657951): inositol 1,4,5-triphosphate receptor type 1 [K04958]
- ITPR2 (140657814): inositol 1,4,5-triphosphate receptor type 2 [K04959]
- EDN3 (140659595): endothelin-3 [K05227]
- 140652041: arginine vasopressin [K05242]
- PLCB4 (140649771): phosphatidylinositol phospholipase C, beta [K05858; EC 3.1.4.11]
- PLCB1 (140649772): phosphatidylinositol phospholipase C, beta [K05858; EC 3.1.4.11]
- PLCB2 (140653255): phosphatidylinositol phospholipase C, beta [K05858; EC 3.1.4.11]
- PLCB3 (140660567): phosphatidylinositol phospholipase C, beta [K05858; EC 3.1.4.11]
- PRKCD (140658118): novel protein kinase C delta type [K06068; EC 2.7.11.13]
- PPP1CB (140649476): serine/threonine-protein phosphatase PP1 catalytic subunit [K06269; EC 3.1.3.16]
- PPP1CA (140653293): serine/threonine-protein phosphatase PP1 catalytic subunit [K06269; EC 3.1.3.16]
- PPP1CC (140659916): serine/threonine-protein phosphatase PP1 catalytic subunit [K06269; EC 3.1.3.16]
- PPP1R12A (140652921): protein phosphatase 1 regulatory subunit 12A [K06270]
- PRKG1 (140655199): cGMP-dependent protein kinase 1 [K07376; EC 2.7.11.12]
- ARHGEF12 (140661934): Rho guanine nucleotide exchange factor 12 [K07532]
- ADCY1 (140647034): adenylate cyclase 1 [K08041; EC 4.6.1.1]
- ADCY2 (140647888): adenylate cyclase 2 [K08042; EC 4.6.1.1]
- ADCY3 (140650189): adenylate cyclase 3 [K08043; EC 4.6.1.1]
- ADCY5 (140657672): adenylate cyclase 5 [K08045; EC 4.6.1.1]
- ADCY6 (140644520): adenylate cyclase 6 [K08046; EC 4.6.1.1]
- ADCY7 (140656354): adenylate cyclase 7 [K08047; EC 4.6.1.1]
- ADCY8 (140647359): adenylate cyclase 8 [K08048; EC 4.6.1.1]
- ADCY9 (140659002): adenylate cyclase 9 [K08049; EC 4.6.1.1]
- RAMP3 (140647036): receptor activity-modifying protein 3 [K08449]
- AGT (140650095): angiotensinogen [K09821]
- MYH9 (140655433): myosin heavy chain 9/10/11/14 [K10352]
- MYH11 (140658949): myosin heavy chain 9/10/11/14 [K10352]
- MYH10 (140660344): myosin heavy chain 9/10/11/14 [K10352]
- ACTA2 (140655292): actin, aortic smooth muscle [K12313]
- ACTG2 (140643772): actin, gamma-enteric smooth muscle [K12315]
- GUCY1A2 (140646531): guanylate cyclase soluble subunit alpha [K12318; EC 4.6.1.2]
- GUCY1A1 (140651955): guanylate cyclase soluble subunit alpha [K12318; EC 4.6.1.2]
- GUCY1B1 (140652216): guanylate cyclase soluble subunit beta [K12319; EC 4.6.1.2]
- 140654852: guanylate cyclase soluble subunit beta [K12319; EC 4.6.1.2]
- NPR1 (140644118): atrial natriuretic peptide receptor 1 [K12323; EC 4.6.1.2]
- NPR2 (140650818): atrial natriuretic peptide receptor 2 [K12324; EC 4.6.1.2]
- 140651474: atrial natriuretic peptide receptor 2 [K12324; EC 4.6.1.2]
- CALD1 (140657299): caldesmon [K12327]
- PPP1R12B (140643355): protein phosphatase 1 regulatory subunit 12B [K12329]
- ARHGEF1 (140645017): Rho guanine nucleotide exchange factor 1 [K12330]
- ARHGEF11 (140644015): Rho guanine nucleotide exchange factor 11 [K12331]
- CALCB (140653249): calcitonin [K12332]
- 140646671: natriuretic peptide C [K12336]
- NPPC (140654725): natriuretic peptide C [K12336]
- IRAG1 (140653342): inositol 1,4,5-triphosphate receptor-associated 1 [K12337]
- MYL6 (140644586): myosin light chain 6 [K12751]
- MYL9 (140659361): myosin regulatory light chain 9 [K12755]
- 140652926: cytosolic phospholipase A2 epsilon-like [K16342; EC 3.1.1.4]
- 140652930: cytosolic phospholipase A2 epsilon-like [K16342; EC 3.1.1.4]
- PLA2G6 (140655183): calcium-independent phospholipase A2 [K16343; EC 3.1.1.4]
- EDN1 (140647993): endothelin-1 [K16366]
- ROCK2 (140650377): Rho-associated protein kinase 2 [K17388; EC 2.7.11.39]
- PRKCE (140649487): novel protein kinase C epsilon type [K18050; EC 2.7.11.13]
- PRKCQ (140653442): novel protein kinase C theta type [K18052; EC 2.7.11.13]
- PRKCB (140658990): classical protein kinase C beta type [K19662; EC 2.7.11.13]
- 140644667: classical protein kinase C gamma type [K19663; EC 2.7.11.13]
